Organism: Chlamydomonas reinhardtii
Source: MapMan bin assignment (PLAZA 5.0)

Genes assigned to this bin (2):
- CHLRE_01g005150v5 (uncharacterized protein)
- CHLRE_06g294650v5 (uncharacterized protein)

MapMan bin: Photosynthesis > photorespiration > aminotransferase activities > serine-glyoxylate transaminase
Identifier: 1.3.3.2
Parent bin: Photosynthesis > photorespiration > aminotransferase activities
